Predicted complex AIRIM-CINP-TIMD4
Organism: Homo sapiens
Complex Portal accession: CPX-14071

Components:
1. TIMD4 (T-cell immunoglobulin and mucin domain-containing protein 4, UniProt Q96H15)
2. CINP (Cyclin-dependent kinase 2-interacting protein, UniProt Q9BW66)
3. AIRIM (AFG2-interacting ribosome maturation factor, UniProt Q9NX04)

hu.MAP: huMAP3_11150.1
Evidence: machine learning method evidence used in automatic assertion (ECO:0008004)